Pathway: DNA replication - Sinocyclocheilus rhinocerous
KEGG pathway srx03030
Organism: Sinocyclocheilus rhinocerous (Eukaryotes > Animals > Fishes > Cypriniformes)
Derived from the reference map by orthology, which does not show that the pathway is active here.
Class: Genetic Information Processing > Replication and repair

[Genes]
- 107719335: DNA replication licensing factor mcm5-like [K02209; EC 5.6.2.3]
- mcm5 (107728420): DNA replication licensing factor MCM5 [K02209; EC 5.6.2.3]
- mcm7 (107716516): DNA replication licensing factor mcm7-B-like [K02210; EC 5.6.2.3]
- 107744067: DNA replication licensing factor mcm7-B-like [K02210; EC 5.6.2.3]
- 107717354: LOW QUALITY PROTEIN: DNA replication licensing factor mcm4-A-like [K02212; EC 5.6.2.3]
- mcm4 (107732126): DNA replication licensing factor mcm4 [K02212; EC 5.6.2.3]
- 107705179: DNA polymerase alpha catalytic subunit-like [K02320; EC 2.7.7.7]
- 107721886: DNA polymerase alpha catalytic subunit-like isoform X1 [K02320; EC 2.7.7.7]
- 107710902: DNA polymerase alpha subunit B [K02321]
- pola2 (107743882): DNA polymerase alpha subunit B [K02321]
- 107716540: DNA polymerase epsilon catalytic subunit A-like [K02324; EC 2.7.7.7]
- pole (107755809): DNA polymerase epsilon catalytic subunit A [K02324; EC 2.7.7.7]
- 107732039: DNA polymerase epsilon subunit 2-like [K02325; EC 2.7.7.7]
- pole2 (107748247): LOW QUALITY PROTEIN: DNA polymerase epsilon subunit 2 [K02325; EC 2.7.7.7]
- pole3 (107723347): DNA polymerase epsilon subunit 3 [K02326; EC 2.7.7.7]
- 107740970: DNA polymerase epsilon subunit 3-like [K02326; EC 2.7.7.7]
- 107731044: DNA polymerase delta catalytic subunit-like [K02327; EC 2.7.7.7]
- 107754155: DNA polymerase delta catalytic subunit-like [K02327; EC 2.7.7.7]
- 107747204: DNA polymerase delta subunit 2-like [K02328]
- mcm2 (107712189): DNA replication licensing factor MCM2 [K02540; EC 5.6.2.3]
- 107718478: DNA replication licensing factor mcm2-like [K02540; EC 5.6.2.3]
- 107712296: maternal DNA replication licensing factor mcm3-like isoform X1 [K02541; EC 5.6.2.3]
- 107726418: zygotic DNA replication licensing factor mcm3-like [K02541; EC 5.6.2.3]
- 107732373: DNA replication licensing factor MCM3-like [K02541; EC 5.6.2.3]
- 107705596: DNA replication licensing factor MCM6-like [K02542; EC 5.6.2.3]
- mcm6l (107713663): maternal DNA replication licensing factor mcm6-like [K02542; EC 5.6.2.3]
- mcm6 (107748580): DNA replication licensing factor MCM6-like [K02542; EC 5.6.2.3]
- 107757789: maternal DNA replication licensing factor mcm6-like [K02542; EC 5.6.2.3]
- prim1 (107741309): DNA primase small subunit-like [K02684; EC 2.7.7.102]
- 107711468: single-stranded DNA-binding protein, mitochondrial-like [K03111]
- ssbp1 (107726035): single-stranded DNA-binding protein, mitochondrial [K03111]
- 107714309: ribonuclease H-like [K03469; EC 3.1.26.4]
- 107721378: ribonuclease H1-like isoform X1 [K03469; EC 3.1.26.4]
- 107726467: ribonuclease H1-like isoform X1 [K03469; EC 3.1.26.4]
- 107706527: DNA polymerase delta subunit 3-like isoform X1 [K03504]
- 107719019: DNA polymerase delta subunit 3-like isoform X1 [K03504]
- 107730517: DNA polymerase delta subunit 4-like isoform X1 [K03505]
- 107746491: DNA polymerase delta subunit 4-like [K03505]
- 107747219: DNA polymerase epsilon subunit 4-like isoform X1 [K03506; EC 2.7.7.7]
- pole4 (107757931): DNA polymerase epsilon subunit 4-like [K03506; EC 2.7.7.7]
- 107710602: probable flap endonuclease 1 homolog [K04799; EC 3.1.-.-]
- 107725695: flap endonuclease 1-like [K04799; EC 3.1.-.-]
- 107732936: probable flap endonuclease 1 homolog [K04799; EC 3.1.-.-]
- fen1 (107754199): flap endonuclease 1 [K04799; EC 3.1.-.-]
- 107736612: proliferating cell nuclear antigen-like [K04802]
- pcna (107746219): proliferating cell nuclear antigen [K04802]
- 107758681: proliferating cell nuclear antigen-like [K04802]
- rpa1 (107743720): replication protein A 70 kDa DNA-binding subunit-like [K07466]
- rpa1 (107744798): replication protein A 70 kDa DNA-binding subunit [K07466]
- rpa2 (107713930): replication protein A 32 kDa subunit-like [K10739]
- 107731561: replication protein A 14 kDa subunit-like [K10740]
- 107754810: replication protein A 14 kDa subunit-like [K10740]
- 107725437: DNA replication ATP-dependent helicase/nuclease DNA2-like [K10742; EC 5.6.2.3, 3.1.-.-]
- 107743557: LOW QUALITY PROTEIN: DNA replication ATP-dependent helicase/nuclease DNA2-like [K10742; EC 5.6.2.3, 3.1.-.-]
- 107747423: ribonuclease H2 subunit A-like [K10743; EC 3.1.26.4]
- 107757040: ribonuclease H2 subunit A-like [K10743; EC 3.1.26.4]
- lig1 (107721790): DNA ligase 1 isoform X1 [K10747; EC 6.5.1.1, 6.5.1.6, 6.5.1.7]
- 107709439: replication factor C subunit 1-like [K10754]
- 107757601: LOW QUALITY PROTEIN: replication factor C subunit 1-like [K10754]
- rfc4 (107713881): replication factor C subunit 4 [K10755]
- 107715279: replication factor C subunit 2-like [K10755]
- 107756118: replication factor C subunit 2-like [K10755]
- 107716544: replication factor C subunit 5-like isoform X1 [K10756]
- 107728889: replication factor C subunit 3-like [K10756]
- rfc3 (107734475): replication factor C subunit 3 [K10756]
- rfc5 (107755831): replication factor C subunit 5 isoform X1 [K10756]
